Bacillus subtilis subsp. subtilis 6051-HGW

Carbohydrate-active enzymes of this genome, by CAZy family (locus or protein name [GenBank protein]).
Taxonomy ID: 1147161
Lineage: cellular organisms; Bacteria; Bacillati; Bacillota; Bacilli; Caryophanales; Bacillaceae; Bacillus; Bacillus subtilis group; Bacillus subtilis; Bacillus subtilis subsp. subtilis; Bacillus subtilis subsp. subtilis NCIB 3610 = ATCC 6051 = DSM 10
Glycoside Hydrolases (GH) in 52 proteins; GlycosylTransferases (GT) in 45 proteins; Polysaccharide Lyases (PL) in 7 proteins; Carbohydrate Esterases (CE) in 11 proteins; Carbohydrate-Binding Modules (CBM) in 23 proteins

GH1
  BSU6051_03410 (BglC) [AGG59684.1]
  BSU6051_39260 (BglH) [AGG63339.1]
  BSU6051_05840 (GmuD) [AGG59939.1]
  BSU6051_40110 (BglA) [AGG63426.1]
GH3
  BSU6051_01660 (YbbD) [AGG59510.1]
GH4
  BSU6051_07130 (LplD) [AGG60069.1]
  BSU6051_38560 (LicH) [AGG63271.1]
  BSU6051_30300 (MelA) [AGG62434.1]
  BSU6051_08180 (MalA) [AGG60170.1]
GH5+CBM3
  BSU6051_18130 (EglS) [AGG61188.1]
GH11
  BSU6051_18840 (XynA) [AGG61263.1]
GH13
  BSU6051_34560 (MalL) [AGG62865.1]
  BSU6051_07810 (TreA) [AGG60133.1]
  BSU6051_02840 (YcdG) [AGG59627.1]
  BSU6051_31290 (YugT) [AGG62534.1]
GH13+CBM26
  BSU6051_03040 (AmyE) [AGG59647.1]
GH16
  BSU6051_39070 (BglS) [AGG63321.1]
GH18
  BSU6051_34020 (YvbX) [AGG62814.1]
  BSU6051_13799 (YkzR) (fragment) [AGG60747.1]
  BSU6051_13790 (YkvQ) (fragment) [AGG60746.1]
GH23
  BSU6051_21350 (YomI) [AGG61528.1]
  BSU6051_19130 (YocA) [AGG61297.1]
  BSU6051_04970 (YddH) [AGG59846.1]
  BSU6051_11570 (YjbJ) [AGG60509.1]
GH26
  BSU6051_05880 (GmuG) [AGG59943.1]
GH30
  BSU6051_18150 (XynC) [AGG61190.1]
GH32
  BSU6051_38040 (SacA) [AGG63217.1]
  BSU6051_34460 (LevB) [AGG62855.1]
GH32+CBM66
  BSU6051_27030 (SacC) [AGG62105.1]
GH42
  BSU6051_07080 (YesZ) [AGG60064.1]
  BSU6051_34130 (GanA) [AGG62825.1]
GH43
  BSU6051_39330 (AbnB) [AGG63346.1]
  BSU6051_28810 (AbnA) [AGG62286.1]
GH43+CBM6
  BSU6051_18160 (XynD) [AGG61191.1]
GH43+CBM91
  BSU6051_17580 (XynB) [AGG61130.1]
GH46
  BSU6051_26890 (CsN) [AGG62090.1]
GH51
  BSU6051_28510 (XsA) [AGG62256.1]
  BSU6051_28720 (AbfA) [AGG62277.1]
GH53
  BSU6051_34120 (GanB) [AGG62824.1]
GH65
  BSU6051_34570 (MalK) [AGG62866.1]
GH68
  BSU6051_34450 (SacB) [AGG62854.1]
GH73
  BSU6051_31120 (LytG) [AGG62516.1]
  BSU6051_35780 (LytD) [AGG62989.1]
GH105
  BSU6051_30120 (YteR) [AGG62417.1]
  BSU6051_07000 (YesR) [AGG60056.1]
GH126
  BSU6051_04270 (YdaJ) [AGG59775.1]
GH171
  BSU6051_01650 (YbbC) [AGG59509.1]
GT1
  BSU6051_05720 (YdhE) [AGG59927.1]
  BSU6051_19420 (YojK) [AGG61327.1]
  BSU6051_12220 (YjiC) [AGG60578.1]
GT2
  BSU6051_04300 (YdaM) [AGG59778.1]
  BSU6051_37910 (SpsA) [AGG63204.1]
  BSU6051_35550 (TuaG) [AGG62966.1]
  BSU6051_07300 (YfnE) [AGG60084.1]
  BSU6051_37980 (YwdF) [AGG63211.1]
  BSU6051_12890 (YkcC) [AGG60652.1]
  BSU6051_08600 (CsbB) [AGG60211.1]
  BSU6051_35680 (GgaB) [AGG62979.1]
  BSU6051_13390 (YkoT) [AGG60704.1]
  BSU6051_34330 (EpsE) [AGG62844.1]
  BSU6051_34280 (EpsJ) [AGG62839.1]
  BSU6051_19760 (CgeD) [AGG61366.1]
  BSU6051_34300 (EpsH) [AGG62841.1]
  BSU6051_21450 (YolJ) [AGG61538.1]
  BSU6051_35690 (GgaA) [AGG62980.1]
GT4
  BSU6051_22460 (YpjH) [AGG61641.1]
  BSU6051_35590 (TuaC) [AGG62970.1]
  BSU6051_24910 (YqgM) [AGG61890.1]
  BSU6051_34320 (EpsF) [AGG62843.1]
  BSU6051_30880 (YtcC) [AGG62492.1]
  BSU6051_34340 (EpsD) [AGG62845.1]
  BSU6051_35730 (TagE) [AGG62984.1]
  BSU6051_30910 (CotsA) [AGG62495.1]
  BSU6051_35540 (TuaH) [AGG62965.1]
GT5
  BSU6051_30950 (GlgA) [AGG62499.1]
GT8
  BSU6051_38430 (GspA) [AGG63257.1]
GT26
  BSU6051_35750 (TagA) [AGG62986.1]
GT28
  BSU6051_13350 (YkoN) [AGG60700.1]
  BSU6051_15220 (MurG) [AGG60894.1]
  BSU6051_21920 (UgtP) [AGG61585.1]
GT35
  BSU6051_30940 (GlgP) [AGG62498.1]
GT51
  BSU6051_10110 (PbpF) [AGG60363.1]
  BSU6051_37510 (PbpG) [AGG63164.1]
  BSU6051_31490 (PbpD) [AGG62556.1]
  BSU6051_22320 (PonA) [AGG61627.1]
GT119
  BSU6051_38120 (RodA) [AGG63225.1]
  BSU6051_15210 (SpovE) [AGG60893.1]
  BSU6051_14850 (FtsW) [AGG60856.1]
GT122
  BSU6051_34310 (EpsG) [AGG62842.1]
GTnc
  BSU6051_07310 (YfnD) [AGG60085.1]
  BSU6051_07290 (YfnF) [AGG60083.1]
  BSU6051_37850 (SpsG) [AGG63198.1]
PL1
  BSU6051_18650 (PelB) [AGG61241.1]
  BSU6051_07560 (PeL) [AGG60109.1]
PL3
  BSU6051_34950 (PelC) [AGG62905.1]
PL9
  BSU6051_36460 (YwoF) [AGG63058.1]
PL11
  BSU6051_07050 (YesW) [AGG60061.1]
  BSU6051_07060 (YesX) [AGG60062.1]
PL26
  BSU6051_07090 (YetA) [AGG60065.1]
CE4
  BSU6051_01570 (YbaN) [AGG59501.1]
  BSU6051_12100 (YjeA) [AGG60566.1]
  BSU6051_16700 (YlxY) [AGG61043.1]
  BSU6051_09660 (YheN) [AGG60318.1]
  BSU6051_07980 (PdaA) [AGG60149.1]
CE7
  BSU6051_03180 (CaH) [AGG59661.1]
CE9
  BSU6051_35010 (NagA) [AGG62911.1]
CE12
  BSU6051_07020 (RhgT) [AGG60058.1]
  BSU6051_07070 (YesY) [AGG60063.1]
  BSU6051_39120 (YxiM) [AGG63326.1]
CE14
  BSU6051_22470 (YpjG) [AGG61642.1]
CBM34+GH13
  BSU6051_34620 (MdxD) [AGG62871.1]
CBM48+GH13
  BSU6051_30980 (GlgB) [AGG62502.1]
CBM50
  BSU6051_12460 (XlyB) [AGG60603.1]
  BSU6051_13780 (YkvP) [AGG60744.1]
  BSU6051_26020 (YqbP) [AGG62003.1]
  BSU6051_13789 (YkzQ) [AGG60745.1]
  BSU6051_27840 (SafA) [AGG62189.1]
  BSU6051_12690 (XkdP) [AGG60631.1]
  BSU6051_12810 (XlyA) [AGG60644.1]
CBM50+CBM50
  BSU6051_19210 (YocH) [AGG61305.1]
CBM50+CBM50+CBM50
  BSU6051_09420 (LytE) [AGG60295.1]
CBM50+CBM50+CBM50+CBM50
  BSU6051_19410 (CwlS) [AGG61326.1]
CBM50+CBM50+CBM50+CBM50+CBM50
  BSU6051_09370 (LytF) [AGG60290.1]
CBM50+CBM50+GH18
  BSU6051_00160 (YaaH) [AGG59359.1]
  BSU6051_05710 (YdhD) [AGG59926.1]
CBM63
  BSU6051_18630 (ExlX) [AGG61239.1]
CBM68+CBM48+GH13
  BSU6051_29930 (AmyX) [AGG62399.1]